Acarbose and validamycin biosynthesis - Streptomyces noursei ZPM
KEGG pathway sall00525
Organism: Streptomyces noursei ZPM (Prokaryotes > Bacteria > Actinomycetota > Streptomyces)
Genes are placed on KEGG's reference pathway by orthology. The organism may not use every step.
Class: Metabolism > Biosynthesis of other secondary metabolites

Reactions:
* Acarbose => Acarbose 7IV-phosphate. ATP + Acarbose <=> ADP + Acarbose 7IV-phosphate (R11184, EC 2.7.1.187). Catalysed by acarbose 7IV-phosphotransferase: SAZ_35315.
* D-Glucose 1-phosphate => dTDP-glucose. dTTP + D-Glucose 1-phosphate <=> Diphosphate + dTDP-glucose (R02328, EC 2.7.7.24). Catalysed by glucose-1-phosphate thymidylyltransferase: SAZ_34385.
* dTDP-glucose => dTDP-4-oxo-6-deoxy-D-glucose. dTDP-glucose <=> dTDP-4-oxo-6-deoxy-D-glucose + H2O (R06513, EC 4.2.1.46). Catalysed by dTDP-glucose 4,6-dehydratase: SAZ_34320.

Compounds on the reference map, across all species:
D-Glucose 1-phosphate; dTDP-glucose; dTDP-4-amino-4,6-dideoxy-D-glucose; Acarbose; dTDP-4-oxo-6-deoxy-D-glucose; Validamycin A; 2-epi-5-epi-Valiolone; 2-epi-5-epi-Valiolone 7-phosphate; 5-epi-Valiolone 7-phosphate; 5-epi-Valiolone; 2-Keto-5-epi-valiolone; Valienone; Valienone 7-phosphate; Salbostatin; Cetoniacytone A; Validoxylamine A; alpha-D-Sedoheptulopyranose 7-phosphate; Acarbose 7IV-phosphate; 5-epi-Valiolol 7-phosphate; 1-epi-Valienol 7-phosphate; 1,7-Diphospho-1-epi-valienol; NDP-1-epi-valienol 7-phosphate; dTDP-acarviose-7-phosphate; 1-epi-Valienol 1-phosphate; NDP-1-epi-valienol; Salbostatin 6'-phosphate; Validamine 7-phosphate; Validone 7-phosphate; Validoxylamine A 7'-phosphate; 2-Amino-5-epi-valiolone; 2-Aminovalienone; Cetoniacytone B; Validamycin B; Valienol 1-phosphate; GDP-valienol; Valienol 7-phosphate

Related pathways:
* Pentose phosphate pathway; Amino sugar and nucleotide sugar metabolism
